Protoheme biosynthesis in Paenarthrobacter aurescens

Class: Porphyrin-containing compound metabolism. Proteins placed by automatic annotation (unreviewed entries).

Member: coproporphyrinogen III oxidase (coproporphyrin-forming) (EC 1.3.3.15). Genes: AAU01_34440 (A0A4Y3NPL2)
  coproporphyrinogen III + 3 O2 = coproporphyrin III + 3 H2O2 [RHEA:43436]
Member: coproporphyrin ferrochelatase (EC 4.99.1.9). Genes: hemH (AAU01_34460, A0A4Y3NP08)
  Fe-coproporphyrin III + 2 H(+) = coproporphyrin III + Fe(2+) [RHEA:49572]
